Tyrosine, Tryptophan, and Phenylalanine Metabolism in Porphyrobacter donghaensis DSM 16220
Subsystem of EMBL GEMs Porphyrobacter donghaensis DSM 16220, a genome-scale metabolic model of Porphyrobacter donghaensis DSM 16220. It holds 19 reactions and 21 genes.
The model file names no subsystems; reactions are grouped by the subsystem or pathway that their identifiers have in BiGG, VMH, KEGG or MetaCyc, so a group may be only a fragment of its pathway.

1. 3-deoxy-D-arabino-heptulosonate 7-phosphate synthetase, EC 2.5.1.54
   D-Erythrose 4-phosphate + H2O + Phosphoenolpyruvate → 2-Dehydro-3-deoxy-D-arabino-heptonate 7-phosphate + Phosphate  (cytosol)
   Genes: WP_086609252.1

2. 3-dehydroquinate synthase, EC 4.2.3.4
   2-Dehydro-3-deoxy-D-arabino-heptonate 7-phosphate → 3-Dehydroquinate + Phosphate  (cytosol)
   Genes: WP_086608332.1 or WP_086608333.1

3. 3-dehydroquinate dehydratase, irreversible, EC 4.2.1.10
   3-Dehydroquinate → 3-Dehydroshikimate + H2O  (cytosol)
   Genes: WP_086607485.1 or WP_086608173.1

4. Shikimate dehydrogenase, EC 1.1.1.282
   3-Dehydroshikimate + H+ + NADPH ⇌ NADP+ + Shikimate  (cytosol)
   Genes: WP_086606885.1

5. Shikimate kinase, EC 2.7.1.71
   ATP + Shikimate → ADP + H+ + Shikimate 5-phosphate  (cytosol)
   Genes: WP_086608333.1

6. 3-phosphoshikimate 1-carboxyvinyltransferase, EC 2.5.1.19
   Phosphoenolpyruvate + Shikimate 5-phosphate ⇌ 5-O-(1-Carboxyvinyl)-3-phosphoshikimate + Phosphate  (cytosol)
   Genes: WP_086607795.1

7. Chorismate synthase, EC 4.2.3.5
   5-O-(1-Carboxyvinyl)-3-phosphoshikimate → Chorismate + Phosphate  (cytosol)
   Genes: WP_086608547.1

8. Anthranilate synthase, EC 4.1.3.27
   Chorismate + L-Glutamine → Anthranilate + L-Glutamate + H+ + Pyruvate  (cytosol)
   Genes: WP_086607617.1 and WP_086607831.1

9. Anthranilate phosphoribosyltransferase, EC 2.4.2.18
   Anthranilate + 5-Phospho-alpha-D-ribose 1-diphosphate → Diphosphate + N-(5-Phospho-D-ribosyl)anthranilate  (cytosol)
   Genes: WP_086607618.1

10. Phosphoribosylanthranilate isomerase (irreversible), EC 5.3.1.24
   N-(5-Phospho-D-ribosyl)anthranilate → 1-(2-Carboxyphenylamino)-1-deoxy-D-ribulose 5-phosphate  (cytosol)
   Genes: WP_086609178.1

11. Indole-3-glycerol-phosphate synthase, EC 4.1.1.48
   1-(2-Carboxyphenylamino)-1-deoxy-D-ribulose 5-phosphate + H+ → C'-(3-Indolyl)-glycerol 3-phosphate + CO2 + H2O  (cytosol)
   Genes: WP_086607619.1

12. Tryptophan synthase (indoleglycerol phosphate), EC 4.2.1.20
   C'-(3-Indolyl)-glycerol 3-phosphate + L-Serine → Glyceraldehyde 3-phosphate + H2O + L-Tryptophan  (cytosol)
   Genes: WP_086609176.1 and WP_086609177.1

13. Tryptophan synthase (indoleglycerol phosphate), EC 4.2.1.20
   C'-(3-Indolyl)-glycerol 3-phosphate → Glyceraldehyde 3-phosphate + Indole  (cytosol)
   Genes: WP_086609176.1

14. Tryptophan synthase (indole), EC 4.2.1.20
   Indole + L-Serine → H2O + L-Tryptophan  (cytosol)
   Genes: WP_086609177.1

15. Phenylalanine transaminase, EC 2.6.1.9
   2-Oxoglutarate + L-Phenylalanine ⇌ L-Glutamate + Phenylpyruvate  (cytosol)
   Genes: WP_086606372.1 or WP_086607368.1 or WP_086609218.1

16. Tyrosine transaminase, EC 2.6.1.1, 2.6.1.5, 2.6.1.57
   2-Oxoglutarate + L-Tyrosine ⇌ 3-(4-Hydroxyphenyl)pyruvate + L-Glutamate  (cytosol)
   Genes: WP_086606372.1 or WP_086607368.1 or WP_086609218.1

17. Chorismate mutase, EC 5.4.99.5
   Chorismate → Prephenate  (cytosol)
   Genes: WP_086608193.1

18. Prephenate dehydrogenase, EC 1.3.1.12
   NAD+ + Prephenate → 3-(4-Hydroxyphenyl)pyruvate + CO2 + NADH  (cytosol)
   Genes: WP_086607369.1 or WP_086607795.1 or WP_086608193.1

19. Prephenate dehydratase, EC 4.2.1.91
   H+ + Prephenate → CO2 + H2O + Phenylpyruvate  (cytosol)
   Genes: WP_086608573.1

Genes: WP_086607618.1, WP_086607617.1, WP_086607831.1, WP_086608193.1, WP_086608547.1, WP_086609252.1, WP_086608332.1, WP_086608333.1, WP_086607485.1, WP_086608173.1, WP_086607619.1, WP_086606372.1, WP_086607368.1, WP_086609218.1, WP_086607369.1, WP_086607795.1, WP_086608573.1, WP_086609178.1, WP_086606885.1, WP_086609176.1, WP_086609177.1